A KEGG organism pathway
Organism: Panthera uncia (snow leopard) (Eukaryotes > Animals > Mammals > Carnivora)
Projected from a reference pathway through KEGG orthologs, so not all of it need apply to this organism.

[Reaction sequence 1]
(1) Pyruvate + Thiamin diphosphate => 2-(alpha-Hydroxyethyl)thiamine diphosphate. Pyruvate + Thiamin diphosphate <=> 2-(alpha-Hydroxyethyl)thiamine diphosphate + CO2 (R00014, EC 1.2.4.1). Catalysed by pyruvate dehydrogenase E1 component subunit alpha: PDHA2 (125922944), PDHA1 (125931528); pyruvate dehydrogenase E1 component subunit beta: PDHB (125929526).
(2) 2-(alpha-Hydroxyethyl)thiamine diphosphate + Enzyme N6-(lipoyl)lysine <=> [Dihydrolipoyllysine-residue acetyltransferase] S-acetyldihydrolipoyllysine + Thiamin diphosphate (R03270, EC 1.2.4.1). Catalysed by pyruvate dehydrogenase E1 component subunit alpha: PDHA2, PDHA1; pyruvate dehydrogenase E1 component subunit beta: PDHB.
(3) [Dihydrolipoyllysine-residue acetyltransferase] S-acetyldihydrolipoyllysine => Acetyl-CoA + Enzyme N6-(dihydrolipoyl)lysine. Acetyl-CoA + Enzyme N6-(dihydrolipoyl)lysine <=> CoA + [Dihydrolipoyllysine-residue acetyltransferase] S-acetyldihydrolipoyllysine (R02569, EC 2.3.1.12). Catalysed by pyruvate dehydrogenase E2 component (dihydrolipoyllysine-residue acetyltransferase): DLAT (125909718).
- Alternative to steps 1-3: Pyruvate => Acetyl-CoA. Pyruvate + CoA + NAD+ <=> Acetyl-CoA + CO2 + NADH + H+ (R00209, EC 1.2.1.104). Catalysed by pyruvate dehydrogenase E1 component subunit alpha: PDHA2, PDHA1; pyruvate dehydrogenase E1 component subunit beta: PDHB; dihydrolipoyl dehydrogenase: DLD (125929829); pyruvate dehydrogenase E2 component (dihydrolipoyllysine-residue acetyltransferase): DLAT.
(4) Enzyme N6-(dihydrolipoyl)lysine <=> Enzyme N6-(lipoyl)lysine. Enzyme N6-(dihydrolipoyl)lysine + NAD+ <=> Enzyme N6-(lipoyl)lysine + NADH + H+ (R07618, EC 1.8.1.4). Catalysed by dihydrolipoyl dehydrogenase: DLD.

[Reaction sequence 2]
(1) Glycine + Lipoylprotein <=> [Protein]-S8-aminomethyldihydrolipoyllysine + CO2 (R03425, EC 1.4.4.2). Catalysed by glycine cleavage system P protein (glycine dehydrogenase): GLDC (125925544).
(2) [Protein]-S8-aminomethyldihydrolipoyllysine + Tetrahydrofolate <=> Dihydrolipoylprotein + 5,10-Methylenetetrahydrofolate + Ammonia (R04125, EC 2.1.2.10). Catalysed by glycine cleavage system T protein (aminomethyltransferase): AMT (125929344).
(3) Dihydrolipoylprotein <=> Lipoylprotein. Dihydrolipoylprotein + NAD+ <=> Lipoylprotein + NADH + H+ (R03815, EC 1.8.1.4). Catalysed by dihydrolipoyl dehydrogenase: DLD.
(4) From the substrate of step 2: Glycine + Tetrahydrofolate => Ammonia + 5,10-Methylenetetrahydrofolate. Glycine + Tetrahydrofolate + NAD+ <=> 5,10-Methylenetetrahydrofolate + Ammonia + CO2 + NADH + H+ (R01221, EC 1.4.1.27). Catalysed by glycine cleavage system P protein (glycine dehydrogenase): GLDC; dihydrolipoyl dehydrogenase: DLD; glycine cleavage system T protein (aminomethyltransferase): AMT; glycine cleavage system H protein: GCSH (125916594), 125932192.

[Reaction sequence 3]
(1) Octanoyl-[acp] => [Glycine cleavage system H]-N6-octanoyl-L-lysine. Octanoyl-[acp] + Glycine cleavage system H <=> [Glycine cleavage system H]-N6-octanoyl-L-lysine + Acyl-carrier protein (R12428, EC 2.3.1.181). Catalysed by lipoyl(octanoyl) transferase 2: LIPT2 (125937523).
(2) [Glycine cleavage system H]-N6-octanoyl-L-lysine => Dihydrolipoylprotein. [Glycine cleavage system H]-N6-octanoyl-L-lysine + [Fe-S] cluster scaffold protein carrying a [4Fe-4S]2+ cluster + 2 S-Adenosyl-L-methionine + 2 Reduced [2Fe-2S] ferredoxin + 8 H+ <=> Dihydrolipoylprotein + [Fe-S] cluster scaffold protein + 2 Hydrogen sulfide + 4 Fe2+ + 2 L-Methionine + 2 5'-Deoxyadenosine + 2 Oxidized [2Fe-2S] ferredoxin (R12424, EC 2.8.1.8). Catalysed by lipoyl synthase: LIAS (125923580).
(3) Dihydrolipoylprotein => Enzyme N6-(dihydrolipoyl)lysine. Dihydrolipoylprotein + Lipoyl-carrier protein E2 <=> Glycine cleavage system H + Enzyme N6-(dihydrolipoyl)lysine (R12432, EC 2.3.1.204). Catalysed by lipoyltransferase 1: LIPT1 (125936929).

[Reaction sequence 4]
(1) Octanoyl-[acp] => [Lipoyl-carrier protein E2]-N6-octanoyl-L-lysine. Octanoyl-[acp] + Lipoyl-carrier protein E2 <=> [Lipoyl-carrier protein E2]-N6-octanoyl-L-lysine + Acyl-carrier protein (R12427, EC 2.3.1.181). Catalysed by lipoyltransferase 1: LIPT1.
(2) [Lipoyl-carrier protein E2]-N6-octanoyl-L-lysine => Enzyme N6-(dihydrolipoyl)lysine. [Lipoyl-carrier protein E2]-N6-octanoyl-L-lysine + [Fe-S] cluster scaffold protein carrying a [4Fe-4S]2+ cluster + 2 S-Adenosyl-L-methionine + 2 Reduced [2Fe-2S] ferredoxin + 8 H+ <=> Enzyme N6-(dihydrolipoyl)lysine + [Fe-S] cluster scaffold protein + 2 Hydrogen sulfide + 4 Fe2+ + 2 L-Methionine + 2 5'-Deoxyadenosine + 2 Oxidized [2Fe-2S] ferredoxin (R12423, EC 2.8.1.8). Catalysed by lipoyl synthase: LIAS.
(3) From the substrate of step 1: Octanoyl-[acp] => [Glycine cleavage system H]-N6-octanoyl-L-lysine. Reaction R12428 (LIPT2), as in step 1 of reaction sequence 3.
(4) [Glycine cleavage system H]-N6-octanoyl-L-lysine => Dihydrolipoylprotein. Reaction R12424 (LIAS), as in step 2 of reaction sequence 3.

[Further reactions]
- Links Enzyme N6-(dihydrolipoyl)lysine + 2-Methylpropanoyl-CoA and [Dihydrolipoyllysine-residue (2-methylpropanoyl)transferase] S-(2-methylpropanoyl)dihydrolipoyllysine. 2-Methylpropanoyl-CoA + Enzyme N6-(dihydrolipoyl)lysine <=> CoA + [Dihydrolipoyllysine-residue (2-methylpropanoyl)transferase] S-(2-methylpropanoyl)dihydrolipoyllysine (R02662, EC 2.3.1.168). Catalysed by 2-oxoisovalerate dehydrogenase E2 component (dihydrolipoyl transacylase): DBT (125912349).
- Links Enzyme N6-(dihydrolipoyl)lysine + (S)-2-Methylbutanoyl-CoA and [Dihydrolipoyllysine-residue (2-methylpropanoyl)transferase] S-(2-methylbutanoyl)dihydrolipoyllysine. (S)-2-Methylbutanoyl-CoA + Enzyme N6-(dihydrolipoyl)lysine <=> CoA + [Dihydrolipoyllysine-residue (2-methylpropanoyl)transferase] S-(2-methylbutanoyl)dihydrolipoyllysine (R03174, EC 2.3.1.168). Catalysed by 2-oxoisovalerate dehydrogenase E2 component (dihydrolipoyl transacylase): DBT.
- Links Enzyme N6-(dihydrolipoyl)lysine + 3-Methylbutanoyl-CoA and [Dihydrolipoyllysine-residue (2-methylpropanoyl)transferase] S-(3-methylbutanoyl)dihydrolipoyllysine. 3-Methylbutanoyl-CoA + Enzyme N6-(dihydrolipoyl)lysine <=> CoA + [Dihydrolipoyllysine-residue (2-methylpropanoyl)transferase] S-(3-methylbutanoyl)dihydrolipoyllysine (R04097, EC 2.3.1.168). Catalysed by 2-oxoisovalerate dehydrogenase E2 component (dihydrolipoyl transacylase): DBT.
- 2-Oxoglutarate + Thiamin diphosphate => 3-Carboxy-1-hydroxypropyl-ThPP. 2-Oxoglutarate + Thiamin diphosphate <=> 3-Carboxy-1-hydroxypropyl-ThPP + CO2 (R00621, EC 1.2.4.2). Catalysed by 2-oxoglutarate dehydrogenase E1 component: OGDH (125929740), OGDHL (125932793).
- 3-Carboxy-1-hydroxypropyl-ThPP + Enzyme N6-(lipoyl)lysine <=> [Dihydrolipoyllysine-residue succinyltransferase] S-succinyldihydrolipoyllysine + Thiamin diphosphate (R03316, EC 1.2.4.2). Catalysed by 2-oxoglutarate dehydrogenase E1 component: OGDH, OGDHL.
- Links Thiamin diphosphate + 3-Methyl-2-oxobutanoic acid and 2-Methyl-1-hydroxypropyl-ThPP. 3-Methyl-2-oxobutanoic acid + Thiamin diphosphate <=> 2-Methyl-1-hydroxypropyl-ThPP + CO2 (R07599, EC 1.2.4.4). Catalysed by 2-oxoisovalerate dehydrogenase E1 component subunit alpha: BCKDHA (125915428); 2-oxoisovalerate dehydrogenase E1 component subunit beta: BCKDHB (125938656).
- Links 2-Methyl-1-hydroxypropyl-ThPP + Enzyme N6-(lipoyl)lysine and Thiamin diphosphate + [Dihydrolipoyllysine-residue (2-methylpropanoyl)transferase] S-(2-methylpropanoyl)dihydrolipoyllysine. 2-Methyl-1-hydroxypropyl-ThPP + Enzyme N6-(lipoyl)lysine <=> [Dihydrolipoyllysine-residue (2-methylpropanoyl)transferase] S-(2-methylpropanoyl)dihydrolipoyllysine + Thiamin diphosphate (R07600, EC 1.2.4.4). Catalysed by 2-oxoisovalerate dehydrogenase E1 component subunit alpha: BCKDHA; 2-oxoisovalerate dehydrogenase E1 component subunit beta: BCKDHB.
- Links Thiamin diphosphate + 4-Methyl-2-oxopentanoate and 3-Methyl-1-hydroxybutyl-ThPP. 4-Methyl-2-oxopentanoate + Thiamin diphosphate <=> 3-Methyl-1-hydroxybutyl-ThPP + CO2 (R07601, EC 1.2.4.4). Catalysed by 2-oxoisovalerate dehydrogenase E1 component subunit alpha: BCKDHA; 2-oxoisovalerate dehydrogenase E1 component subunit beta: BCKDHB.
- Links 3-Methyl-1-hydroxybutyl-ThPP + Enzyme N6-(lipoyl)lysine and Thiamin diphosphate + [Dihydrolipoyllysine-residue (2-methylpropanoyl)transferase] S-(3-methylbutanoyl)dihydrolipoyllysine. 3-Methyl-1-hydroxybutyl-ThPP + Enzyme N6-(lipoyl)lysine <=> [Dihydrolipoyllysine-residue (2-methylpropanoyl)transferase] S-(3-methylbutanoyl)dihydrolipoyllysine + Thiamin diphosphate (R07602, EC 1.2.4.4). Catalysed by 2-oxoisovalerate dehydrogenase E1 component subunit alpha: BCKDHA; 2-oxoisovalerate dehydrogenase E1 component subunit beta: BCKDHB.
- Links Thiamin diphosphate + (S)-3-Methyl-2-oxopentanoic acid and 2-Methyl-1-hydroxybutyl-ThPP. (S)-3-Methyl-2-oxopentanoic acid + Thiamin diphosphate <=> 2-Methyl-1-hydroxybutyl-ThPP + CO2 (R07603, EC 1.2.4.4). Catalysed by 2-oxoisovalerate dehydrogenase E1 component subunit alpha: BCKDHA; 2-oxoisovalerate dehydrogenase E1 component subunit beta: BCKDHB.
- Links 2-Methyl-1-hydroxybutyl-ThPP + Enzyme N6-(lipoyl)lysine and Thiamin diphosphate + [Dihydrolipoyllysine-residue (2-methylpropanoyl)transferase] S-(2-methylbutanoyl)dihydrolipoyllysine. 2-Methyl-1-hydroxybutyl-ThPP + Enzyme N6-(lipoyl)lysine <=> [Dihydrolipoyllysine-residue (2-methylpropanoyl)transferase] S-(2-methylbutanoyl)dihydrolipoyllysine + Thiamin diphosphate (R07604, EC 1.2.4.4). Catalysed by 2-oxoisovalerate dehydrogenase E1 component subunit alpha: BCKDHA; 2-oxoisovalerate dehydrogenase E1 component subunit beta: BCKDHB.
- Thiamin diphosphate + 2-Oxoadipate => 4-Carboxy-1-hydroxybutyryl-ThPP. 2-Oxoadipate + Thiamin diphosphate <=> 4-Carboxy-1-hydroxybutyryl-ThPP + CO2 (R13166, EC 1.2.4.-). Catalysed by 2-oxoadipate dehydrogenase E1 component: DHTKD1 (125919977).
- 4-Carboxy-1-hydroxybutyryl-ThPP + Enzyme N6-(lipoyl)lysine <=> [Dihydrolipoyllysine-residue succinyltransferase] S-glutaryldihydrolipoyllysine + Thiamin diphosphate (R13167, EC 1.2.4.-). Catalysed by 2-oxoadipate dehydrogenase E1 component: DHTKD1.
- [Dihydrolipoyllysine-residue succinyltransferase] S-glutaryldihydrolipoyllysine => Enzyme N6-(dihydrolipoyl)lysine + Glutaryl-CoA. Glutaryl-CoA + Enzyme N6-(dihydrolipoyl)lysine <=> CoA + [Dihydrolipoyllysine-residue succinyltransferase] S-glutaryldihydrolipoyllysine (R02571, EC 2.3.1.61). Catalysed by 2-oxoglutarate dehydrogenase E2 component (dihydrolipoamide succinyltransferase): DLST (125909345).
- [Dihydrolipoyllysine-residue succinyltransferase] S-succinyldihydrolipoyllysine => Succinyl-CoA + Enzyme N6-(dihydrolipoyl)lysine. Succinyl-CoA + Enzyme N6-(dihydrolipoyl)lysine <=> CoA + [Dihydrolipoyllysine-residue succinyltransferase] S-succinyldihydrolipoyllysine (R02570, EC 2.3.1.61). Catalysed by 2-oxoglutarate dehydrogenase E2 component (dihydrolipoamide succinyltransferase): DLST.
- (R)-Lipoate => Lipoyl-AMP. ATP + (R)-Lipoate <=> Diphosphate + Lipoyl-AMP (R07770, EC 6.3.1.20). Catalysed by medium-chain acyl-CoA ligase / lipoate-activating enzyme: ACSM1 (125927947).
- Lipoyl-AMP => Enzyme N6-(lipoyl)lysine. Lipoyl-AMP + Lipoyl-carrier protein E2 <=> Enzyme N6-(lipoyl)lysine + AMP (R12450). Catalysed by lipoyltransferase 1: LIPT1.

[Compounds on the reference map, across all species]
CO2; Ammonia; Pyruvate; Acetyl-CoA; 2-Oxoglutarate; Glycine; Thiamin diphosphate; Succinyl-CoA; Tetrahydrofolate; 3-Methyl-2-oxobutanoic acid; 5,10-Methylenetetrahydrofolate; 4-Methyl-2-oxopentanoate; 2-Oxoadipate; Glutaryl-CoA; 2-Methylpropanoyl-CoA; (S)-3-Methyl-2-oxopentanoic acid; [Protein]-S8-aminomethyldihydrolipoyllysine; Octanoyl-CoA; Lipoylprotein; Dihydrolipoate; 3-Methylbutanoyl-CoA; Dihydrolipoylprotein; 2-(alpha-Hydroxyethyl)thiamine diphosphate; 3-Carboxy-1-hydroxypropyl-ThPP; Octanoyl-[acp]; [Dihydrolipoyllysine-residue succinyltransferase] S-glutaryldihydrolipoyllysine; Octanoic acid; Enzyme N6-(lipoyl)lysine; Enzyme N6-(dihydrolipoyl)lysine; 3-Methyl-1-hydroxybutyl-ThPP; [Dihydrolipoyllysine-residue (2-methylpropanoyl)transferase] S-(3-methylbutanoyl)dihydrolipoyllysine; 2-Methyl-1-hydroxypropyl-ThPP; [Dihydrolipoyllysine-residue (2-methylpropanoyl)transferase] S-(2-methylpropanoyl)dihydrolipoyllysine; 2-Methyl-1-hydroxybutyl-ThPP; [Dihydrolipoyllysine-residue (2-methylpropanoyl)transferase] S-(2-methylbutanoyl)dihydrolipoyllysine; (S)-2-Methylbutanoyl-CoA; Lipoyl-AMP; (R)-Lipoate; [Dihydrolipoyllysine-residue succinyltransferase] S-succinyldihydrolipoyllysine; [Dihydrolipoyllysine-residue acetyltransferase] S-acetyldihydrolipoyllysine; [Glycine cleavage system H]-N6-octanoyl-L-lysine; [Lipoyl-carrier protein E2]-N6-octanoyl-L-lysine; Dihydrolipoyl-AMP; 4-Carboxy-1-hydroxybutyryl-ThPP

Name of this pathway: Lipoic acid metabolism - Panthera uncia (snow leopard)
KEGG pathway puc00785
Class: Metabolism > Metabolism of cofactors and vitamins

[Modules complete in this genome]
- Glycine cleavage system (M00621)
- Pyruvate oxidation, pyruvate => acetyl-CoA (M00307)
- Lipoic acid biosynthesis, eukaryotes, octanoyl-ACP => dihydrolipoyl-H (M00882)
- Lipoic acid biosynthesis, animals and bacteria, octanoyl-ACP => dihydrolipoyl-H => dihydrolipoyl-E2 (M00883)

[Related pathways]
- Citrate cycle (TCA cycle); Fatty acid biosynthesis; Glycine, serine and threonine metabolism; Valine, leucine and isoleucine degradation; Lysine degradation; Pyruvate metabolism
